AMP biosynthesis via de novo pathway in Helicobacter cetorum MIT 99-5656

Class: Purine metabolism. Proteins placed by automatic annotation (unreviewed entries).

Sub-pathway: AMP from IMP
Step 1 of 2: adenylosuccinate synthase (EC 6.3.4.4). Genes: purA (HCD_02575, I0ERG4)
  IMP + L-aspartate + GTP = N(6)-(1,2-dicarboxyethyl)-AMP + GDP + phosphate + 2 H(+) [RHEA:15753]
Step 2 of 2: adenylosuccinate lyase (EC 4.3.2.2). Genes: HCD_08020 (I0EUG9)
  (2S)-2-[5-amino-1-(5-phospho-beta-D-ribosyl)imidazole-4-carboxamido]succinate = 5-amino-1-(5-phospho-beta-D-ribosyl)imidazole-4-carboxamide + fumarate [RHEA:23920]
  N(6)-(1,2-dicarboxyethyl)-AMP = fumarate + AMP [RHEA:16853]
